Solute transport > carrier-mediated transport > DMT superfamily > organic cation transporter (PUP)
Lotus japonicus, MapMan bin assignment (MapMan store resource 543)

Identifier: 24.2.1.6
Parent bin: Solute transport > carrier-mediated transport > DMT superfamily

Genes assigned to this bin (12):
- lotjagi1g1v0140600
- lotjagi1g1v0341600
- lotjagi1g1v0489300
- lotjagi1g1v0489400
- lotjagi1g1v0489500
- lotjagi4g1v0190700
- lotjagi4g1v0190900
- lotjagi6g1v0144000
- lotjagi6g1v0144100
- lotjagi6g1v0203900
- lotjagi6g1v0247000
- lotjagi6g1v0247100
